Polypeptide chain elongation in Gelidibacter algens

Class: Protein biosynthesis. Proteins placed by automatic annotation (unreviewed entries).

Other members. Genes: efp (LX77_01042, A0A1A7QXR5)
